# Cell cycle organisation > mitosis and meiosis > metaphase to anaphase transition > Anaphase-Promoting Complex/Cyclosome (APC/C)-dependent ubiquitination > APC/C E3 ubiquitin protein ligase complex

Organism: Tarenaya hassleriana
Source: MapMan bin assignment (PLAZA 5.0)

Cell cycle organisation > mitosis and meiosis > metaphase to anaphase transition > Anaphase-Promoting Complex/Cyclosome (APC/C)-dependent ubiquitination > APC/C E3 ubiquitin protein ligase complex > platform subcomplex (3):
THA.LOC104816541, THA.LOC104800817, THA.LOC104812734

Cell cycle organisation > mitosis and meiosis > metaphase to anaphase transition > Anaphase-Promoting Complex/Cyclosome (APC/C)-dependent ubiquitination > APC/C E3 ubiquitin protein ligase complex > arc lamp subcomplex (6):
THA.LOC104799671 THA.LOC104804009 THA.LOC104810537 THA.LOC104812316 THA.LOC104814565 THA.LOC104820247

Cell cycle organisation > mitosis and meiosis > metaphase to anaphase transition > Anaphase-Promoting Complex/Cyclosome (APC/C)-dependent ubiquitination > APC/C E3 ubiquitin protein ligase complex > catalytic core subcomplex (4):
THA.LOC104801804, THA.LOC104804235, THA.LOC104818757, THA.LOC104819776

Identifier: 13.3.3.1.1
Parent bin: Cell cycle organisation > mitosis and meiosis > metaphase to anaphase transition > Anaphase-Promoting Complex/Cyclosome (APC/C)-dependent ubiquitination
Child terms with annotated genes: Cell cycle organisation > mitosis and meiosis > metaphase to anaphase transition > Anaphase-Promoting Complex/Cyclosome (APC/C)-dependent ubiquitination > APC/C E3 ubiquitin protein ligase complex > platform subcomplex (3); Cell cycle organisation > mitosis and meiosis > metaphase to anaphase transition > Anaphase-Promoting Complex/Cyclosome (APC/C)-dependent ubiquitination > APC/C E3 ubiquitin protein ligase complex > arc lamp subcomplex (6); Cell cycle organisation > mitosis and meiosis > metaphase to anaphase transition > Anaphase-Promoting Complex/Cyclosome (APC/C)-dependent ubiquitination > APC/C E3 ubiquitin protein ligase complex > catalytic core subcomplex (4)
